A KEGG organism pathway
Organism: Paenibacillus kribbensis (Prokaryotes > Bacteria > Bacilli > Paenibacillus)
Genes are placed on KEGG's reference pathway by orthology. The organism may not use every step.

Genes:
- B4V02_24285: phosphopyruvate hydratase [K01689; EC 4.2.1.11]
- B4V02_15090: polyribonucleotide nucleotidyltransferase [K00962; EC 2.7.7.8]
- B4V02_24275: ribonuclease R [K12573; EC 3.1.13.1]
- B4V02_01735: RNA helicase [K05592; EC 5.6.2.7]
- B4V02_25685: RNA helicase [K05592; EC 5.6.2.7]
- B4V02_16325: DEAD/DEAH box helicase [K05592; EC 5.6.2.7]
- B4V02_05070: DEAD/DEAH box helicase [K05592; EC 5.6.2.7]
- B4V02_18185: DNA helicase RecQ [K03654; EC 5.6.2.4]
- B4V02_24555: transcription termination factor Rho [K03628]
- B4V02_14965: ribonuclease Y [K18682; EC 3.1.-.-]
- B4V02_21605: ribonuclease J [K12574; EC 3.1.-.-]
- B4V02_15045: ribonuclease J [K12574; EC 3.1.-.-]
- B4V02_16355: 6-phosphofructokinase [K00850; EC 2.7.1.11]
- B4V02_08325: molecular chaperone DnaK [K04043]
- B4V02_18975: chaperonin GroL [K04077; EC 5.6.1.7]
- B4V02_11185: RNA chaperone Hfq [K03666]
- B4V02_13620: polyphosphate kinase 1 [K00937; EC 2.7.4.1]
- B4V02_04895: polyphosphate kinase 1 [K00937; EC 2.7.4.1]

The pathway described above: RNA degradation - Paenibacillus kribbensis
KEGG pathway pkb03018
Class: Genetic Information Processing > Folding, sorting and degradation
